Glycine and Serine Metabolism in Tessaracoccus bendigoensis DSM 12906
Subsystem of EMBL GEMs Tessaracoccus bendigoensis DSM 12906, a genome-scale metabolic model of Tessaracoccus bendigoensis DSM 12906. It holds 10 reactions and 12 genes.
The model file names no subsystems; reactions are grouped by the subsystem or pathway that their identifiers have in BiGG, VMH, KEGG or MetaCyc, so a group may be only a fragment of its pathway.

- NADP+ + D-Serine <-> 2-Aminomalonate semialdehyde + H+ + NADPH in the cytosol. D-serine dehydrogenase, encoded by WP_073185368.1.
- NADP+ + L-Serine <-> 2-Aminomalonate semialdehyde + H+ + NADPH in the cytosol. L-serine dehydrogenase (EC 1.1.1.276), encoded by WP_073185368.1 or WP_073190412.1.
- ATP + (R)-Glycerate -> D-Glycerate 2-phosphate + ADP + H+ in the cytosol. Glycerate kinase (EC 2.7.1.31), encoded by WP_073185340.1.
- 3-Phospho-D-glycerate + NAD+ -> 3-Phosphohydroxypyruvate + H+ + NADH in the cytosol. Phosphoglycerate dehydrogenase (EC 1.1.1.95), encoded by WP_073187064.1 or WP_073189182.1.
- 3-Phosphohydroxypyruvate + L-Glutamate -> 2-Oxoglutarate + O-Phospho-L-serine in the cytosol. Phosphoserine transaminase (EC 2.6.1.52), encoded by WP_073190249.1.
- H2O + O-Phospho-L-serine -> Phosphate + L-Serine in the cytosol. Phosphoserine phosphatase (L-serine) (EC 3.1.3.3), encoded by WP_084189331.1 or WP_084189685.1.
- L-Serine + 5,6,7,8-Tetrahydrofolate <-> Glycine + H2O + 5,10-Methylenetetrahydrofolate in the cytosol. Glycine hydroxymethyltransferase, reversible (EC 2.1.2.1), encoded by WP_084189232.1.
- Acetyl-CoA + Glycine <-> L-2-Amino-3-oxobutanoate + CoA in the cytosol. Glycine C-acetyltransferase (EC 2.3.1.37), encoded by WP_073186663.1.
- L-Serine -> Ammonium + Pyruvate in the cytosol. L-serine deaminase (EC 4.3.1.19), encoded by WP_073187186.1.
- NAD+ + L-Threonine -> L-2-Amino-3-oxobutanoate + H+ + NADH in the cytosol. L-threonine dehydrogenase (EC 1.1.1.103), encoded by WP_073186662.1.

Genes: WP_073185368.1, WP_084189232.1, WP_073186663.1, WP_073185340.1, WP_073190412.1, WP_073187064.1, WP_073189182.1, WP_073190249.1, WP_084189331.1, WP_084189685.1, WP_073187186.1, WP_073186662.1